Terpenoid backbone biosynthesis in Kallipyga massiliensis ph2
Subsystem of AGORA2 Kallipyga massiliensis ph2, a genome-scale metabolic model of Kallipyga massiliensis ph2, version 2.01. It holds 10 reactions and 5 genes.
Reactions are grouped by the subsystem they have in other AGORA2 strains.

1. 1-deoxy-D-xylulose 5-phosphate synthase (DXPS), EC 4.1.3.37
   Glyceraldehyde 3-phosphate + proton + Pyruvate → Carbon dioxide + 1-deoxy-D-xylulose 5-phosphate  (cytoplasm)

2. 1-deoxy-D-xylulose reductoisomerase (DXPRIi), EC 1.1.1.267
   1-deoxy-D-xylulose 5-phosphate + proton + Nicotinamide adenine dinucleotide phosphate - reduced → 2-C-methyl-D-erythritol 4-phosphate + Nicotinamide adenine dinucleotide phosphate  (cytoplasm)

3. 2-C-methyl-D-erythritol 4-phosphate cytidylyltransferase (MEPCT), EC 2.7.7.60
   2-C-methyl-D-erythritol 4-phosphate + CTP + proton → 4-(cytidine 5-diphospho)-2-C-methyl-D-erythritol + Diphosphate  (cytoplasm)
   Genes: g.206992.CDS.1380

4. 4-(cytidine 5-diphospho)-2-C-methyl-D-erythritol kinase (CDPMEK), EC 2.7.1.148
   4-(cytidine 5-diphospho)-2-C-methyl-D-erythritol + ATP → 2-phospho-4-(cytidine 5-diphospho)-2-C-methyl-D-erythritol + ADP + proton  (cytoplasm)
   Genes: g.206992.CDS.355

5. 2-C-methyl-D-erythritol 2,4-cyclodiphosphate synthase (MECDPS), EC 4.6.1.12
   2-phospho-4-(cytidine 5-diphospho)-2-C-methyl-D-erythritol → 2-C-methyl-D-erythritol 2,4-cyclodiphosphate + CMP  (cytoplasm)
   Genes: g.206992.CDS.1439

6. 2C-methyl-D-erythritol 2,4 cyclodiphosphate dehydratase (MECDPDH2), EC 1.17.7.1
   2-C-methyl-D-erythritol 2,4-cyclodiphosphate + Nicotinamide adenine dinucleotide - reduced → 1-hydroxy-2-methyl-2-(E)-butenyl 4-diphosphate + Water + Nicotinamide adenine dinucleotide  (cytoplasm)
   Genes: g.206992.CDS.1450

7. 1-hydroxy-2-methyl-2-(E)-butenyl 4-diphosphate reductase (dmpp) (DMPPS), EC 1.17.1.2
   1-hydroxy-2-methyl-2-(E)-butenyl 4-diphosphate + proton + Nicotinamide adenine dinucleotide - reduced → Dimethylallyl diphosphate + Water + Nicotinamide adenine dinucleotide  (cytoplasm)

8. geranylgeranyltranstransferase (GGTT), EC 2.5.1.81
   2-trans,6-trans,10-trans-geranylgeranyl diphosphate(3-) + Isopentenyl diphosphate → all-trans-Pentaprenyl diphosphate + Diphosphate  (cytoplasm)
   Genes: g.206992.CDS.910

9. trans-pentaprenyltranstransferase (PPTT), EC 2.5.1.90
   Isopentenyl diphosphate + all-trans-Pentaprenyl diphosphate → all-trans-Hexaprenyl diphosphate + Diphosphate  (cytoplasm)
   Genes: g.206992.CDS.910

10. trans-hexaprenyltranstransferase (HEXTT), EC 2.5.1.30
   all-trans-Hexaprenyl diphosphate + Isopentenyl diphosphate → all-trans-Heptaprenyl diphosphate + Diphosphate  (cytoplasm)
   Genes: g.206992.CDS.910 and unknown gene

Genes: g.206992.CDS.355, g.206992.CDS.910, g.206992.CDS.1450, g.206992.CDS.1439, g.206992.CDS.1380